Organism: Triticum aestivum
Source: MapMan bin assignment (PLAZA 5.0)

Genes assigned to this bin (3):
- LOC123047374 (mediator of RNA polymerase II transcription subunit 16)
- LOC123122861 (mediator of RNA polymerase II transcription subunit 16)
- LOC123181237 (mediator of RNA polymerase II transcription subunit 16)

MapMan bin: RNA biosynthesis > RNA polymerase II-dependent transcription > transcription co-activation > MEDIATOR complex > tail module > component MED16
Identifier: 15.3.4.4.3.6
Parent bin: RNA biosynthesis > RNA polymerase II-dependent transcription > transcription co-activation > MEDIATOR complex > tail module
